One subsystem of EMBL GEMs Ohtaekwangia koreensis DSM 25262, a genome-scale metabolic model of Ohtaekwangia koreensis DSM 25262: 9 reactions and 7 genes.
The model file names no subsystems; reactions are grouped by the subsystem or pathway that their identifiers have in BiGG, VMH, KEGG or MetaCyc, so a group may be only a fragment of its pathway.

- Agmatine + H2O => H+ + Ammonium + N-Carbamoylputrescine in the cytosol. Agmatine deaminase (EC 3.5.3.12), encoded by WP_079688005.1.
- 2 H+ + 2 H2O + N-Carbamoylputrescine => Bicarbonate + Ammonium + Putrescine in the cytosol. N-carbamoylputrescine amidohydrolase, encoded by WP_079688003.1.
- Allantoin + H2O => Allantoate + H+ in the cytosol. Allantoinase (EC 3.5.2.5), encoded by WP_079685653.1 or WP_079686625.1.
- CO2 + 5,10-Methylenetetrahydrofolate + Nicotinamide adenine dinucleotide - reduced + Ammonium => Glycine + Nicotinamide adenine dinucleotide + 5,6,7,8-Tetrahydrofolate in the cytosol. GLYCL 2 (EC 2.1.2.10), encoded by WP_079688223.1.
- CO2 + H2O <=> Carbonic acid in the cytosol. Carboxylic acid dissociation, encoded by WP_079687013.1.
- 2 H+ + Nitrate + 2 Reduced ferredoxin => H2O + Nitrite + 2 Oxidized ferredoxin in the cytosol. Ferredoxin-nitrate reductase (EC 1.7.7.2), encoded by WP_079689862.1.
- 3 Ubiquinol-8 [cytosol] + 2 H+ [periplasm] + Nitrite [periplasm] => 3 Ubiquinone-8 [cytosol] + 2 H2O [periplasm] + Ammonium [periplasm]. Nitrite Reductase (Ubiquinole-8, periplasm), no gene assigned.
- 3 Menaquinol 8 [cytosol] + 2 H+ [periplasm] + Nitrite [periplasm] => 3 Menaquinone 8 [cytosol] + 2 H2O [periplasm] + Ammonium [periplasm]. Nitrite Reductase (Menaquinole-8, periplasm), no gene assigned.
- 2 H+ + H2O + (-)-Ureidoglycolate => CO2 + Glyoxylate + 2 Ammonium in the cytosol. Ureidoglycolate hydrolase (EC 3.5.3.19), no gene assigned.

Genes: WP_079688005.1, WP_079685653.1, WP_079686625.1, WP_079688003.1, WP_079688223.1, WP_079687013.1, WP_079689862.1

Subsystem: Nitrogen metabolism